A KEGG organism pathway
Organism: Sander vitreus (walleye) (Eukaryotes > Animals > Fishes > other Teleostei)
Genes are placed on KEGG's reference pathway by orthology. The organism may not use every step.
Only part of this genome's gene assignments is listed here.

[Interactions and regulation (reference wiring, genes placed by orthology)]
  hgs binds tsg101a.

[Genes]
  furina (144517642): furin [K01349; EC 3.4.21.75]
  furinb (144522425): furin [K01349; EC 3.4.21.75]
  144526908: C-X-C chemokine receptor type 4 [K04189]
  crebbpb (144530773): E1A/CREB-binding protein [K04498; EC 2.3.1.48]
  crebbpa (144535790): E1A/CREB-binding protein [K04498; EC 2.3.1.48]
  ep300a (144536749): E1A/CREB-binding protein [K04498; EC 2.3.1.48]
  kat2b (144528945): histone acetyltransferase [K06062; EC 2.3.1.48]
  kat2a (144529746): histone acetyltransferase [K06062; EC 2.3.1.48]
  pin1 (144534337): peptidyl-prolyl cis-trans isomerase NIMA-interacting 1 [K09578; EC 5.2.1.8]
  map1b (144531811): microtubule-associated protein 1 [K10429]
  smarcb1a (144518655): SWI/SNF-related matrix-associated actin-dependent regulator of chromatin subfamily B member 1 [K11648]
  144531180: SWI/SNF-related matrix-associated actin-dependent regulator of chromatin subfamily B member 1 [K11648]
  hgs (144530678): hepatocyte growth factor-regulated tyrosine kinase substrate [K12182]
  tsg101a (144522444): ESCRT-I complex subunit TSG101 [K12183]
  xpo1b (144532056): exportin-1 [K14290]
  xpo1a (144532504): exportin-1 [K14290]
  supt4h1 (144528089): transcription elongation factor SPT4 [K15171]
  supt5h (144515951): transcription elongation factor SPT5 [K15172]
  nelfa (144534369): negative elongation factor A [K15179]
  ccnt1 (144521326): cyclin T [K15188]
  tnpo3 (144532323): transportin-3 [K15436]
  samhd1a (144520991): deoxynucleoside triphosphate triphosphohydrolase SAMHD1 [K22544; EC 3.1.5.-]

Name of this pathway: Viral life cycle - HIV-1 - Sander vitreus (walleye)
KEGG pathway svit03250
Class: Genetic Information Processing > Information processing in viruses
